Urea degradation in Hyaloscypha hepaticicola

Class: Nitrogen metabolism. Proteins placed by automatic annotation (unreviewed entries).

Sub-pathway: CO(2) and NH(3) from urea (urease route)
Step 1 of 1: urease (EC 3.5.1.5). Genes: NA56DRAFT_626979 (A0A2J6Q400)
  urea + 2 H2O + H(+) = hydrogencarbonate + 2 NH4(+) [RHEA:20557]
